Organism: Mus musculus
Source: Rat Genome Database disease ontology annotations
Evidence codes: ISO sequence orthology

Genes annotated directly (1):
- Homer3 (homer scaffolding protein 3): ISO from ClinVar

Disease: Keratoconus 5
Identifier: DOID:9003542
Synonyms: KTCN5
Parent terms: is a keratoconus
